Organism: Drosophila simulans. Proteins placed by automatic annotation (unreviewed entries).

Sub-pathway: protein N(6)-(lipoyl)lysine from octanoyl-[acyl-carrier-protein]
Step 1 of 2: lipoyl(octanoyl) transferase (EC 2.3.1.181). Genes: Dsim\GD19677 (Dsim_GD19677, B4QVI4)
  octanoyl-[ACP] + L-lysyl-[protein] = N(6)-octanoyl-L-lysyl-[protein] + holo-[ACP] + H(+) [RHEA:17665]
Step 2 of 2: lipoyl synthase (EC 2.8.1.8). Genes: Dsim\GD12187 (Dsim_GD12187, B4QRZ3)
  [[Fe-S] cluster scaffold protein carrying a second [4Fe-4S](2+) cluster] + N(6)-octanoyl-L-lysyl-[protein] + 2 oxidized [2Fe-2S]-[ferredoxin] + 2 S-adenosyl-L-methionine + 4 H(+) = [[Fe-S] cluster scaffold protein] + N(6)-[(R)-dihydrolipoyl]-L-lysyl-[protein] + 4 Fe(3+) + 2 hydrogen sulfide + 2 5'-deoxyadenosine + 2 L-methionine + 2 reduced [2Fe-2S]-[ferredoxin] [RHEA:16585]

Pathway: protein lipoylation via endogenous pathway (protein modification) in Drosophila simulans.
